# Vitamin B6 metabolism - Aeromonas dhakensis
KEGG pathway adh00750
Organism: Aeromonas dhakensis (Prokaryotes > Bacteria > other Gammaproteobacteria > Aeromonas)
Derived from the reference map by orthology, which does not show that the pathway is active here.
Class: Metabolism > Metabolism of cofactors and vitamins

## Pyridoxal phosphate biosynthesis, erythrose-4P => pyridoxal-P (module M00124, complete in this genome)
1) D-Erythrose 4-phosphate <=> 4-Phospho-D-erythronate. D-Erythrose 4-phosphate + NAD+ + H2O <=> 4-Phospho-D-erythronate + NADH + H+ (R01825, EC 1.2.1.72). Catalysed by D-erythrose 4-phosphate dehydrogenase: CK627_07810.
2) 4-Phospho-D-erythronate <=> 2-Oxo-3-hydroxy-4-phosphobutanoate. 4-Phospho-D-erythronate + NAD+ <=> 2-Oxo-3-hydroxy-4-phosphobutanoate + NADH + H+ (R04210, EC 1.1.1.290). Catalysed by erythronate-4-phosphate dehydrogenase: CK627_12420.
3) 2-Oxo-3-hydroxy-4-phosphobutanoate <=> O-Phospho-4-hydroxy-L-threonine. O-Phospho-4-hydroxy-L-threonine + 2-Oxoglutarate <=> 2-Oxo-3-hydroxy-4-phosphobutanoate + L-Glutamate (R05085, EC 2.6.1.52). Catalysed by phosphoserine aminotransferase: CK627_13715.
4) O-Phospho-4-hydroxy-L-threonine => 2-Amino-3-oxo-4-phosphonooxybutyrate. O-Phospho-4-hydroxy-L-threonine + NAD+ <=> 2-Amino-3-oxo-4-phosphonooxybutyrate + NADH + H+ (R05681, EC 1.1.1.262). Catalysed by 4-hydroxythreonine-4-phosphate dehydrogenase: pdxA (CK627_21500).
5) 2-Amino-3-oxo-4-phosphonooxybutyrate => 3-Amino-2-oxopropyl phosphate. 2-Amino-3-oxo-4-phosphonooxybutyrate <=> 3-Amino-2-oxopropyl phosphate + CO2 (R07406, EC 1.1.1.262). Catalysed by 4-hydroxythreonine-4-phosphate dehydrogenase: pdxA.
6) 3-Amino-2-oxopropyl phosphate => Pyridoxine phosphate. 3-Amino-2-oxopropyl phosphate + 1-Deoxy-D-xylulose 5-phosphate <=> Pyridoxine phosphate + Orthophosphate + 2 H2O (R05838, EC 2.6.99.2). Catalysed by pyridoxine 5-phosphate synthase: CK627_07940.
7) Pyridoxine phosphate => Pyridoxal phosphate. Pyridoxine phosphate + Oxygen <=> Hydrogen peroxide + Pyridoxal phosphate (R00278, EC 1.4.3.5). Catalysed by pyridoxamine 5'-phosphate oxidase: pdxH (CK627_19120).

## Further reactions
O-Phospho-4-hydroxy-L-threonine => 4-Hydroxy-L-threonine. O-Phospho-4-hydroxy-L-threonine + H2O <=> 4-Hydroxy-L-threonine + Orthophosphate (R05086, EC 4.2.3.1). Catalysed by threonine synthase: CK627_07740, CK627_10700.
Pyridoxal => Pyridoxal phosphate. ATP + Pyridoxal <=> ADP + Pyridoxal phosphate (R00174, EC 2.7.1.35). Catalysed by pyridoxine kinase: CK627_15950, CK627_20170.
Pyridoxal phosphate => Pyridoxal. Pyridoxal phosphate + H2O <=> Pyridoxal + Orthophosphate (R00173, EC 3.1.3.74). Catalysed by pyridoxal phosphatase: CK627_00010; sugar-phosphatase / pyridoxal phosphatase: CK627_03735.
Pyridoxine <=> Pyridoxal. Pyridoxine + Oxygen <=> Pyridoxal + Hydrogen peroxide (R01711, EC 1.4.3.5). Catalysed by pyridoxamine 5'-phosphate oxidase: pdxH.
Pyridoxine => Pyridoxine phosphate. ATP + Pyridoxine <=> ADP + Pyridoxine phosphate (R01909, EC 2.7.1.35). Catalysed by pyridoxine kinase: CK627_15950, CK627_20170.
Pyridoxine phosphate => Pyridoxine. Pyridoxine + Orthophosphate <=> Pyridoxine phosphate + H2O (R01911, EC 3.1.3.74). Catalysed by sugar-phosphatase / pyridoxal phosphatase: CK627_03735.
Pyridoxamine phosphate => Pyridoxal phosphate. Pyridoxamine phosphate + H2O + Oxygen <=> Pyridoxal phosphate + Ammonia + Hydrogen peroxide (R00277, EC 1.4.3.5). Catalysed by pyridoxamine 5'-phosphate oxidase: pdxH.
Pyridoxamine <=> Pyridoxal. Pyridoxamine + H2O + Oxygen <=> Pyridoxal + Ammonia + Hydrogen peroxide (R01710, EC 1.4.3.5). Catalysed by pyridoxamine 5'-phosphate oxidase: pdxH.
Pyridoxamine => Pyridoxamine phosphate. ATP + Pyridoxamine <=> ADP + Pyridoxamine phosphate (R02493, EC 2.7.1.35). Catalysed by pyridoxine kinase: CK627_15950, CK627_20170.

## Modules complete in this genome
Pyridoxal phosphate biosynthesis, erythrose-4P => pyridoxal-P (M00124)
